A KEGG organism pathway
Organism: Kwoniella shivajii (Eukaryotes > Fungi > Basidiomycetes > Tremellomycetes)
The steps and any description are KEGG's general ones. This genome's genes are matched to them by orthology.

## Reaction sequence 1
Step 1: Palmitoyl-CoA => trans-Hexadec-2-enoyl-CoA. Palmitoyl-CoA + FAD <=> trans-Hexadec-2-enoyl-CoA + FADH2 (R01279, EC 1.3.3.6, 1.3.8.7). Catalysed by acyl-CoA oxidase: IL334_005738 (87957868); acyl-CoA dehydrogenase: IL334_000788 (87952919), IL334_001652 (87953783).
Step 2: trans-Hexadec-2-enoyl-CoA <=> (S)-3-Hydroxyhexadecanoyl-CoA. (S)-3-Hydroxyhexadecanoyl-CoA <=> trans-Hexadec-2-enoyl-CoA + H2O (R04738, EC 4.2.1.17). Catalysed by enoyl-CoA hydratase: IL334_003650 (87955781).
Step 3: (S)-3-Hydroxyhexadecanoyl-CoA <=> 3-Oxopalmitoyl-CoA. (S)-3-Hydroxyhexadecanoyl-CoA + NAD+ <=> 3-Oxopalmitoyl-CoA + NADH + H+ (R04737, EC 1.1.1.35). Catalysed by 3-hydroxyacyl-CoA dehydrogenase: IL334_007183 (87959313).
Step 4: 3-Oxopalmitoyl-CoA <=> Tetradecanoyl-CoA + Acetyl-CoA. Tetradecanoyl-CoA + Acetyl-CoA <=> CoA + 3-Oxopalmitoyl-CoA (R03991, EC 2.3.1.16). Catalysed by acetyl-CoA acyltransferase 2: IL334_000073 (87952204); acetyl-CoA acyltransferase 1: IL334_000135 (87952266).
Step 5: Tetradecanoyl-CoA => trans-Tetradec-2-enoyl-CoA. Tetradecanoyl-CoA + FAD <=> trans-Tetradec-2-enoyl-CoA + FADH2 (R03990, EC 1.3.3.6, 1.3.8.7). Catalysed by acyl-CoA oxidase: IL334_005738; acyl-CoA dehydrogenase: IL334_000788, IL334_001652.
Step 6: trans-Tetradec-2-enoyl-CoA <=> (S)-3-Hydroxytetradecanoyl-CoA. (S)-3-Hydroxytetradecanoyl-CoA <=> trans-Tetradec-2-enoyl-CoA + H2O (R04740, EC 4.2.1.17). Catalysed by enoyl-CoA hydratase: IL334_003650.
Step 7: (S)-3-Hydroxytetradecanoyl-CoA <=> 3-Oxotetradecanoyl-CoA. (S)-3-Hydroxytetradecanoyl-CoA + NAD+ <=> 3-Oxotetradecanoyl-CoA + NADH (R04739, EC 1.1.1.35). Catalysed by 3-hydroxyacyl-CoA dehydrogenase: IL334_007183.
Step 8: 3-Oxotetradecanoyl-CoA <=> Lauroyl-CoA + Acetyl-CoA. Lauroyl-CoA + Acetyl-CoA <=> CoA + 3-Oxotetradecanoyl-CoA (R03858, EC 2.3.1.16). Catalysed by acetyl-CoA acyltransferase 2: IL334_000073; acetyl-CoA acyltransferase 1: IL334_000135.
Step 9: Lauroyl-CoA => 2-trans-Dodecenoyl-CoA. Lauroyl-CoA + FAD <=> 2-trans-Dodecenoyl-CoA + FADH2 (R03857, EC 1.3.3.6, 1.3.8.7). Catalysed by acyl-CoA oxidase: IL334_005738; acyl-CoA dehydrogenase: IL334_000788, IL334_001652.
Step 10: 2-trans-Dodecenoyl-CoA <=> (S)-3-Hydroxydodecanoyl-CoA. (S)-3-Hydroxydodecanoyl-CoA <=> 2-trans-Dodecenoyl-CoA + H2O (R04170, EC 4.2.1.17). Catalysed by enoyl-CoA hydratase: IL334_003650.
Step 11: (S)-3-Hydroxydodecanoyl-CoA <=> 3-Oxododecanoyl-CoA. (S)-3-Hydroxydodecanoyl-CoA + NAD+ <=> 3-Oxododecanoyl-CoA + NADH + H+ (R04741, EC 1.1.1.35). Catalysed by 3-hydroxyacyl-CoA dehydrogenase: IL334_007183.
Step 12: 3-Oxododecanoyl-CoA <=> Decanoyl-CoA + Acetyl-CoA. Decanoyl-CoA + Acetyl-CoA <=> CoA + 3-Oxododecanoyl-CoA (R04742, EC 2.3.1.16). Catalysed by acetyl-CoA acyltransferase 2: IL334_000073; acetyl-CoA acyltransferase 1: IL334_000135.
Step 13: Decanoyl-CoA => trans-Dec-2-enoyl-CoA. Decanoyl-CoA + FAD <=> trans-Dec-2-enoyl-CoA + FADH2 (R04754, EC 1.3.3.6, 1.3.8.7). Catalysed by acyl-CoA oxidase: IL334_005738; acyl-CoA dehydrogenase: IL334_000788, IL334_001652.
Step 14: trans-Dec-2-enoyl-CoA <=> (S)-Hydroxydecanoyl-CoA. (S)-Hydroxydecanoyl-CoA <=> trans-Dec-2-enoyl-CoA + H2O (R04744, EC 4.2.1.17). Catalysed by enoyl-CoA hydratase: IL334_003650.
Step 15: (S)-Hydroxydecanoyl-CoA <=> 3-Oxodecanoyl-CoA. (S)-Hydroxydecanoyl-CoA + NAD+ <=> 3-Oxodecanoyl-CoA + NADH + H+ (R04743, EC 1.1.1.35). Catalysed by 3-hydroxyacyl-CoA dehydrogenase: IL334_007183.
Step 16: 3-Oxodecanoyl-CoA <=> Octanoyl-CoA + Acetyl-CoA. Octanoyl-CoA + Acetyl-CoA <=> CoA + 3-Oxodecanoyl-CoA (R03778, EC 2.3.1.16). Catalysed by acetyl-CoA acyltransferase 2: IL334_000073; acetyl-CoA acyltransferase 1: IL334_000135.
Step 17: Octanoyl-CoA => trans-Oct-2-enoyl-CoA. Octanoyl-CoA + FAD <=> trans-Oct-2-enoyl-CoA + FADH2 (R03777, EC 1.3.3.6, 1.3.8.7). Catalysed by acyl-CoA oxidase: IL334_005738; acyl-CoA dehydrogenase: IL334_000788, IL334_001652.
Step 18: trans-Oct-2-enoyl-CoA <=> (S)-3-Hydroxyoctanoyl-CoA. (S)-3-Hydroxyoctanoyl-CoA <=> trans-Oct-2-enoyl-CoA + H2O (R04746, EC 4.2.1.17). Catalysed by enoyl-CoA hydratase: IL334_003650.
Step 19: (S)-3-Hydroxyoctanoyl-CoA <=> 3-Oxooctanoyl-CoA. (S)-3-Hydroxyoctanoyl-CoA + NAD+ <=> 3-Oxooctanoyl-CoA + NADH + H+ (R04745, EC 1.1.1.35). Catalysed by 3-hydroxyacyl-CoA dehydrogenase: IL334_007183.
Step 20: 3-Oxooctanoyl-CoA <=> Hexanoyl-CoA + Acetyl-CoA. Hexanoyl-CoA + Acetyl-CoA <=> CoA + 3-Oxooctanoyl-CoA (R04747, EC 2.3.1.16). Catalysed by acetyl-CoA acyltransferase 2: IL334_000073; acetyl-CoA acyltransferase 1: IL334_000135.
Step 21: Hexanoyl-CoA => trans-Hex-2-enoyl-CoA. Hexanoyl-CoA + FAD <=> trans-Hex-2-enoyl-CoA + FADH2 (R04751, EC 1.3.3.6, 1.3.8.5, 1.3.8.7). Catalysed by acyl-CoA oxidase: IL334_005738; acyl-CoA dehydrogenase: IL334_000788, IL334_001652; short-chain 2-methylacyl-CoA dehydrogenase: IL334_004946 (87957077).
Step 22: trans-Hex-2-enoyl-CoA <=> (S)-Hydroxyhexanoyl-CoA. (S)-Hydroxyhexanoyl-CoA <=> trans-Hex-2-enoyl-CoA + H2O (R04749, EC 4.2.1.17). Catalysed by enoyl-CoA hydratase: IL334_003650.
Step 23: (S)-Hydroxyhexanoyl-CoA <=> 3-Oxohexanoyl-CoA. (S)-Hydroxyhexanoyl-CoA + NAD+ <=> 3-Oxohexanoyl-CoA + NADH + H+ (R04748, EC 1.1.1.35). Catalysed by 3-hydroxyacyl-CoA dehydrogenase: IL334_007183.
Step 24: 3-Oxohexanoyl-CoA <=> Butanoyl-CoA + Acetyl-CoA. Acetyl-CoA + Butanoyl-CoA <=> CoA + 3-Oxohexanoyl-CoA (R01177, EC 2.3.1.16, 2.3.1.9). Catalysed by acetyl-CoA C-acetyltransferase: IL334_002814 (87954945); acetyl-CoA acyltransferase 2: IL334_000073; acetyl-CoA acyltransferase 1: IL334_000135.
Step 25: Butanoyl-CoA => Crotonoyl-CoA. Butanoyl-CoA + FAD <=> FADH2 + Crotonoyl-CoA (R01175, EC 1.3.3.6, 1.3.8.7). Catalysed by acyl-CoA oxidase: IL334_005738; acyl-CoA dehydrogenase: IL334_000788, IL334_001652; short-chain 2-methylacyl-CoA dehydrogenase: IL334_004946.
Step 26: Crotonoyl-CoA <=> (S)-3-Hydroxybutanoyl-CoA. (S)-3-Hydroxybutanoyl-CoA <=> Crotonoyl-CoA + H2O (R03026, EC 4.2.1.17). Catalysed by enoyl-CoA hydratase: IL334_003650.
Step 27: (S)-3-Hydroxybutanoyl-CoA <=> Acetoacetyl-CoA. (S)-3-Hydroxybutanoyl-CoA + NAD+ <=> Acetoacetyl-CoA + NADH + H+ (R01975, EC 1.1.1.35). Catalysed by 3-hydroxyacyl-CoA dehydrogenase: IL334_007183.
Step 28: Acetoacetyl-CoA <=> Acetyl-CoA. 2 Acetyl-CoA <=> CoA + Acetoacetyl-CoA (R00238, EC 2.3.1.16, 2.3.1.9). Catalysed by acetyl-CoA C-acetyltransferase: IL334_002814; acetyl-CoA acyltransferase 2: IL334_000073; acetyl-CoA acyltransferase 1: IL334_000135.

## Further reactions
Hexadecanoic acid <=> Palmitoyl-CoA. ATP + Hexadecanoic acid + CoA <=> AMP + Palmitoyl-CoA + Diphosphate (R01280, EC 6.2.1.3). Catalysed by long-chain-fatty-acid---CoA ligase: IL334_001004 (87953135), IL334_002946 (87955077), IL334_003588 (87955719).
Glutaryl-CoA => Crotonoyl-CoA. Glutaryl-CoA + FAD <=> FADH2 + Crotonoyl-CoA + CO2 (R02487, EC 1.3.8.6). Catalysed by glutaryl-CoA dehydrogenase: IL334_006661 (87958791).
Primary alcohol <=> Aldehyde. Primary alcohol + NAD+ <=> Aldehyde + NADH + H+ (R00623, EC 1.1.1.1). Catalysed by S-(hydroxymethyl)glutathione dehydrogenase / alcohol dehydrogenase: IL334_004475 (87956606); alcohol dehydrogenase, propanol-preferring: IL334_003150 (87955281), IL334_005651 (87957781).
Aldehyde <=> Fatty acid. Aldehyde + NAD+ + H2O <=> Fatty acid + NADH + H+ (R00631, EC 1.2.1.3). Catalysed by aldehyde dehydrogenase (NAD+): IL334_004532 (87956663), IL334_005850 (87957980), IL334_007904 (87960034); aldehyde dehydrogenase family 7 member A1: IL334_007536 (87959666).

The pathway described above: Fatty acid degradation - Kwoniella shivajii
KEGG pathway ksh00071
Class: Metabolism > Lipid metabolism

## Modules complete in this genome
beta-Oxidation, acyl-CoA synthesis (M00086)
beta-Oxidation (M00087)
